A KEGG organism pathway
Organism: Cercocebus atys (sooty mangabey) (Eukaryotes > Animals > Mammals > Primates)
Projected from a reference pathway through KEGG orthologs, so not all of it need apply to this organism.

Interactions and regulation (reference wiring, genes placed by orthology):
- Key: -> activation, -| inhibition, => induced expression, =| repressed expression, --- binding, -+- dissociation, ..> indirect effect, -/- lost interaction, ... state change.
- PTPRC -> LCK; FYN (dephosphorylation)
- FYN -> LCK; ZAP70 (phosphorylation)
- LCK -> ZAP70 (phosphorylation)
- ZAP70 --- CD247; DLG1
- ZAP70 -> MAPK11 group (MAPK11, MAPK12, MAPK13, MAPK14); LAT; LCP2 (phosphorylation)
- CD247 --- FYN (phosphorylation)
- DLG1 --- MAPK11 group
- MAPK11 group -> NFATC2/NFATC1/NFATC3 (indirect effect)
- NFATC2/NFATC1/NFATC3 => IL2; IL4; IL5; IL10; IFNG; CSF2; TNF; CDK4
- LAT --- GRAP2
- GRAP2 --- LCP2
- CD4/CD8A/CD8B --- LCK
- CD3E --- FYN (phosphorylation)
- CBLB -| LCK; FYN (ubiquitination)
- CBLB -| ZAP70 (ubiquitination)
- NCK1/NCK2 --- LCP2
- NCK1/NCK2 -> PAK1 group (PAK1, PAK2, PAK3, PAK4, PAK5, PAK6) (phosphorylation)
- GRB2 --- LAT
- GRB2 -> SOS2/SOS1
- SOS2/SOS1 -> RASGRP1
- RASGRP1 -> HRAS/KRAS/NRAS
- HRAS/KRAS/NRAS ..> FOS/JUN
- HRAS/KRAS/NRAS -> RAF1
- RAF1 -> MAP2K1/MAP2K2 (phosphorylation)
- MAP2K1/MAP2K2 -> MAPK1/MAPK3 (phosphorylation)
- MAPK1/MAPK3 -> FOS/JUN (phosphorylation)
- FOS/JUN => IL2; IL4; IL5; IL10; IFNG; CSF2; TNF; CDK4
- ITK/TEC --- LCP2
- ITK/TEC -> VAV2/VAV3/VAV1; PLCG1 (phosphorylation)
- VAV2/VAV3/VAV1 --- LCP2
- VAV2/VAV3/VAV1 -> CDC42/RHOA/105571986 [CDC42]
- PLCG1 --- LCP2; LAT
- PLCG1 is linked to PRKCQ and RASGRP1 via Diacylglycerol
- PLCG1 -> D-myo-Inositol 1,4,5-trisphosphate
- PRKCQ -> MAP3K7
- PRKCQ -> CARD11 (phosphorylation)
- MAP3K7 -> IKBKB (phosphorylation)
- IKBKB phosphorylates NFKBIB/NFKBIA/NFKBIE
- NFKBIB/NFKBIA/NFKBIE -+- NFKB1/RELA
- NFKB1/RELA => IL2; IL4; IL5; IL10; IFNG; CSF2; TNF; CDK4
- Calcium cation -> PPP3CA group (PPP3CA, PPP3CC, PPP3CB, PPP3R1, PPP3R2)
- PPP3CA group -> NFATC2/NFATC1/NFATC3 (dephosphorylation)
- PTPN6/PTPN11 --- PDCD1; CTLA4
- PTPN6/PTPN11 -| ZAP70; CD247; PIK3CD group (PIK3CD, PIK3CB, PIK3CA, PIK3R2, PIK3R3, PIK3R1) (dephosphorylation)
- PDCD1 -> PPP2CB group (PPP2CB, PPP2CA, PPP2R1B, PPP2R1A, PPP2R2A, PPP2R2C, PPP2R2D, PPP2R2B, PPP2R3A, PPP2R3C, PPP2R3B, PPP2R5A, PPP2R5B, PPP2R5E, PPP2R5D, PPP2R5C)
- PPP2CB group -| AKT3/AKT1/AKT2 (dephosphorylation)
- AKT3/AKT1/AKT2 -| GSK3B (phosphorylation)
- AKT3/AKT1/AKT2 -> MAP3K8 (phosphorylation)
- MAP3K8 -> MAP3K14 (phosphorylation)
- MAP3K14 -> the complex of IKBKB + IKBKG + CHUK (phosphorylation)
- GSK3B -| NFATC2/NFATC1/NFATC3 (phosphorylation)
- PIK3CD group is linked to AKT3/AKT1/AKT2 via Phosphatidylinositol-3,4,5-trisphosphate
- PIK3CD group is linked to PDPK1 (relation type not given)
- PDPK1 -> AKT3/AKT1/AKT2 (phosphorylation)
- BCL10 --- MAP3K7
- the complex of MALT1 + BCL10 + CARD11 -> IKBKG (ubiquitination)
- MAP2K7 -> MAP3K7; MAPK10/MAPK9/MAPK8 (phosphorylation)
- MAPK10/MAPK9/MAPK8 -> FOS/JUN (phosphorylation)
- ICOS -> CD40LG; PIK3CD group
- CD28 -> GRB2; PIK3CD group

Genes:
- PIK3R2 (105571321): phosphatidylinositol 3-kinase regulatory subunit beta [K02649]
- PPP3CA (105571365): serine/threonine-protein phosphatase 2B catalytic subunit alpha isoform isoform X1 [K04348; EC 3.1.3.16]
- NFKB1 (105571369): nuclear factor NF-kappa-B p105 subunit isoform X1 [K02580]
- CARD11 (105571738): caspase recruitment domain-containing protein 11 isoform X1 [K07367]
- 105571986: cell division control protein 42 [K04393]
- GRAP2 (105572793): GRB2-related adapter protein 2 isoform X1 [K07366]
- PTPN11 (105573167): tyrosine-protein phosphatase non-receptor type 11 isoform X1 [K07293; EC 3.1.3.48]
- PDPK1 (105573290): 3-phosphoinositide-dependent protein kinase 1 [K06276; EC 2.7.11.1]
- TNF (105573465): tumor necrosis factor [K03156]
- RHOA (105573691): transforming protein RhoA [K04513]
- IKBKG (105573773): NF-kappa-B essential modulator isoform X1 [K07210]
- RASGRP1 (105574148): RAS guanyl-releasing protein 1 isoform X1 [K04350]
- PAK6 (105574159): serine/threonine-protein kinase PAK 6 [K05735; EC 2.7.11.1]
- AKT3 (105574942): RAC-gamma serine/threonine-protein kinase isoform X1 [K04456; EC 2.7.11.1]
- PTPRC (105575053): receptor-type tyrosine-protein phosphatase C isoform X1 [K06478; EC 3.1.3.48]
- PAK2 (105575136): serine/threonine-protein kinase PAK 2 isoform X1 [K04410; EC 2.7.11.1]
- DLG1 (105575147): disks large homolog 1 isoform X1 [K12076]
- PPP3R1 (105576501): calcineurin subunit B type 1 isoform X1 [K06268]
- IL10 (105576723): interleukin-10 [K05443]
- MAPK10 (105576775): mitogen-activated protein kinase 10 isoform X1 [K04440; EC 2.7.11.24]
- PPP2R5A (105577041): serine/threonine-protein phosphatase 2A 56 kDa regulatory subunit alpha isoform isoform X1 [K11584]
- PDCD1 (105577184): programmed cell death protein 1 [K06744]
- HRAS (105577198): GTPase HRas isoform X1 [K02833]
- RELA (105577432): transcription factor p65 isoform X1 [K04735]
- PPP2R5B (105577467): serine/threonine-protein phosphatase 2A 56 kDa regulatory subunit beta isoform [K11584]
- GRB2 (105577731): growth factor receptor-bound protein 2 [K04364]
- PAK1 (105578700): serine/threonine-protein kinase PAK 1 isoform X1 [K04409; EC 2.7.11.1]
- PPP2CB (105579128): serine/threonine-protein phosphatase 2A catalytic subunit beta isoform [K04382; EC 3.1.3.16]
- PPP2R2A (105579187): serine/threonine-protein phosphatase 2A 55 kDa regulatory subunit B alpha isoform isoform X1 [K04354]
- PPP3CC (105579229): serine/threonine-protein phosphatase 2B catalytic subunit gamma isoform isoform X1 [K04348; EC 3.1.3.16]
- CD28 (105580070): T-cell-specific surface glycoprotein CD28 isoform X1 [K06470]
- CTLA4 (105580074): cytotoxic T-lymphocyte protein 4 isoform X1 [K06538]
- ICOS (105580075): inducible T-cell costimulator [K06713]
- VAV2 (105580524): guanine nucleotide exchange factor VAV2 isoform X1 [K05730]
- PIK3CD (105580892): phosphatidylinositol 4,5-bisphosphate 3-kinase catalytic subunit delta isoform isoform X1 [K00922; EC 2.7.1.153]
- FYN (105581387): tyrosine-protein kinase Fyn isoform X1 [K05703; EC 2.7.10.2]
- ITK (105581557): tyrosine-protein kinase ITK/TSK [K07363; EC 2.7.10.2]
- LCP2 (105581636): lymphocyte cytosolic protein 2 [K07361]
- CHUK (105581830): inhibitor of nuclear factor kappa-B kinase subunit alpha isoform X1 [K04467; EC 2.7.11.10]
- PAK5 (105582086): serine/threonine-protein kinase PAK 7 isoform X1 [K05736; EC 2.7.11.1]
- CD3E (105582468): T-cell surface glycoprotein CD3 epsilon chain isoform X1 [K06451]
- CD3D (105582471): T-cell surface glycoprotein CD3 delta chain isoform X1 [K06450]
- CD3G (105582472): T-cell surface glycoprotein CD3 gamma chain isoform X1 [K06452]
- PPP2R5E (105582812): serine/threonine-protein phosphatase 2A 56 kDa regulatory subunit epsilon isoform [K11584]
- CD4 (105583039): T-cell surface glycoprotein CD4 [K06454]
- PTPN6 (105583047): tyrosine-protein phosphatase non-receptor type 6 isoform X1 [K05697; EC 3.1.3.48]
- NCK2 (105583614): cytoplasmic protein NCK2 isoform X1 [K19862]
- ZAP70 (105583698): tyrosine-protein kinase ZAP-70 [K07360; EC 2.7.10.2]
- NFATC3 (105583982): LOW QUALITY PROTEIN: nuclear factor of activated T-cells, cytoplasmic 3 [K17333]
- 105584618: T-cell receptor beta chain V region [K10785]
- 105584628: T-cell receptor beta chain V region [K10785]
- KRAS (105585038): GTPase KRas isoform X1 [K07827]
- NFATC2 (105585377): nuclear factor of activated T-cells, cytoplasmic 2 isoform X1 [K17332]
- PPP2R2C (105585423): protein phosphatase 2, regulatory subunit B, gamma isoform X1 [K04354]
- MAP3K14 (105585587): mitogen-activated protein kinase kinase kinase 14 [K04466; EC 2.7.11.25]
- RAF1 (105585803): RAF proto-oncogene serine/threonine-protein kinase isoform X1 [K04366; EC 2.7.11.1]
- PIK3CB (105586383): phosphatidylinositol 4,5-bisphosphate 3-kinase catalytic subunit beta isoform isoform X1 [K00922; EC 2.7.1.153]
- NCK1 (105586406): cytoplasmic protein NCK1 isoform X1 [K07365]
- PPP2R3A (105586412): serine/threonine-protein phosphatase 2A regulatory subunit B'' subunit alpha isoform X1 [K11583]
- SOS2 (105586728): son of sevenless homolog 2 [K03099]
- MAPK11 (105586882): mitogen-activated protein kinase 11 [K04441; EC 2.7.11.24]
- MAPK12 (105586884): mitogen-activated protein kinase 12 isoform X1 [K04441; EC 2.7.11.24]
- CDK4 (105587240): cyclin-dependent kinase 4 isoform X1 [K02089; EC 2.7.11.22]
- VAV3 (105588248): guanine nucleotide exchange factor VAV3 isoform X1 [K05730]
- PLCG1 (105588401): 1-phosphatidylinositol 4,5-bisphosphate phosphodiesterase gamma-1 isoform X1 [K01116; EC 3.1.4.11]
- PPP2R1B (105588701): serine/threonine-protein phosphatase 2A 65 kDa regulatory subunit A beta isoform isoform X1 [K03456]
- MAP3K7 (105589048): mitogen-activated protein kinase kinase kinase 7 [K04427; EC 2.7.11.25]
- PPP2R3C (105589065): serine/threonine-protein phosphatase 2A regulatory subunit B'' subunit gamma isoform X1 [K11583]
- NFKBIA (105589068): NF-kappa-B inhibitor alpha [K04734]
- MAP2K7 (105589128): dual specificity mitogen-activated protein kinase kinase 7 isoform X1 [K04431; EC 2.7.12.2]
- 105589715: T-cell receptor beta chain V region [K10785]
- GSK3B (105589738): glycogen synthase kinase-3 beta isoform X1 [K03083; EC 2.7.11.26]
- MALT1 (105589974): mucosa-associated lymphoid tissue lymphoma translocation protein 1 isoform X1 [K07369; EC 3.4.22.-]
- PPP2R3B (105590313): serine/threonine-protein phosphatase 2A regulatory subunit B'' subunit beta isoform X1 [K11583]
- MAPK9 (105590417): mitogen-activated protein kinase 9 isoform X1 [K04440; EC 2.7.11.24]
- FOS (105590868): proto-oncogene c-Fos [K04379]
- NFKBIE (105591016): LOW QUALITY PROTEIN: NF-kappa-B inhibitor epsilon [K05872]
- MAPK8 (105591436): mitogen-activated protein kinase 8 isoform X1 [K04440; EC 2.7.11.24]
- PPP2R5D (105591568): serine/threonine-protein phosphatase 2A 56 kDa regulatory subunit delta isoform isoform X1 [K11584]
- MAP2K2 (105591800): dual specificity mitogen-activated protein kinase kinase 2 isoform X1 [K04369; EC 2.7.12.2]
- VAV1 (105591875): proto-oncogene vav [K05730]
- CD40LG (105592681): CD40 ligand [K03161]
- MAPK13 (105592690): mitogen-activated protein kinase 13 isoform X1 [K04441; EC 2.7.11.24]
- MAPK14 (105592727): mitogen-activated protein kinase 14 isoform X1 [K04441; EC 2.7.11.24]
- PPP3R2 (105593014): calcineurin subunit B type 2 [K06268]
- BCL10 (105593581): B-cell lymphoma/leukemia 10 [K07368]
- 105593887: T cell receptor alpha chain V region [K10784]
- PAK4 (105594236): serine/threonine-protein kinase PAK 4 isoform X1 [K05734; EC 2.7.11.1]
- NFKBIB (105594400): NF-kappa-B inhibitor beta isoform X1 [K02581]
- PIK3R3 (105594576): phosphatidylinositol 3-kinase regulatory subunit gamma isoform X1 [K02649]
- LCK (105594825): tyrosine-protein kinase Lck isoform X1 [K05856; EC 2.7.10.2]
- CDC42 (105595026): cell division control protein 42 homolog isoform X1 [K04393]
- PPP2R1A (105595396): serine/threonine-protein phosphatase 2A 65 kDa regulatory subunit A alpha isoform [K03456]
- IKBKB (105595759): inhibitor of nuclear factor kappa-B kinase subunit beta isoform X1 [K07209; EC 2.7.11.10]
- IL2 (105595801): interleukin-2 [K05429]
- JUN (105595973): transcription factor AP-1 [K04448]
- TEC (105596129): tyrosine-protein kinase Tec isoform X1 [K07364; EC 2.7.10.2]
- NRAS (105596344): GTPase NRas isoform X1 [K07828]
- NFATC1 (105596502): nuclear factor of activated T-cells, cytoplasmic 1 isoform X1 [K04446]
- PPP2R5C (105596715): serine/threonine-protein phosphatase 2A 56 kDa regulatory subunit gamma isoform isoform X1 [K11584]
- AKT1 (105596769): RAC-alpha serine/threonine-protein kinase isoform X1 [K04456; EC 2.7.11.1]
- MAP3K8 (105596958): mitogen-activated protein kinase kinase kinase 8 [K04415; EC 2.7.11.25]
- SOS1 (105597205): son of sevenless homolog 1 isoform X1 [K03099]
- PPP3CB (105597329): serine/threonine-protein phosphatase 2B catalytic subunit beta isoform isoform X1 [K04348; EC 3.1.3.16]
- PRKCQ (105597419): protein kinase C theta type isoform X1 [K18052; EC 2.7.11.13]
- PIK3CA (105597716): LOW QUALITY PROTEIN: phosphatidylinositol 4,5-bisphosphate 3-kinase catalytic subunit alpha isoform [K00922; EC 2.7.1.153]
- AKT2 (105597977): RAC-beta serine/threonine-protein kinase isoform X1 [K04456; EC 2.7.11.1]
- MAPK1 (105598233): mitogen-activated protein kinase 1 [K04371; EC 2.7.11.24]
- PAK3 (105598444): serine/threonine-protein kinase PAK 3 isoform X1 [K05733; EC 2.7.11.1]
- LAT (105598543): linker for activation of T-cells family member 1 isoform X1 [K07362]
- CD8B (105598845): T-cell surface glycoprotein CD8 beta chain isoform X1 [K06459]
- CD8A (105598846): T-cell surface glycoprotein CD8 alpha chain isoform X1 [K06458]
- MAPK3 (105598850): mitogen-activated protein kinase 3 [K04371; EC 2.7.11.24]
- PPP2R2D (105599017): serine/threonine-protein phosphatase 2A 55 kDa regulatory subunit B delta isoform isoform X1 [K04354]
- PIK3R1 (105599262): phosphatidylinositol 3-kinase regulatory subunit alpha isoform X1 [K02649]
- CBLB (105599650): E3 ubiquitin-protein ligase CBL-B isoform X1 [K22517; EC 2.3.2.27]
- CSF2 (105599730): granulocyte-macrophage colony-stimulating factor [K05427]
- IL5 (105599744): interleukin-5 isoform X1 [K05428]
- IL4 (105599747): interleukin-4 [K05430]
- PPP2CA (105599769): serine/threonine-protein phosphatase 2A catalytic subunit alpha isoform isoform X1 [K04382; EC 3.1.3.16]
- PPP2R2B (105599971): serine/threonine-protein phosphatase 2A 55 kDa regulatory subunit B beta isoform isoform X1 [K04354]
- CD247 (105600200): T-cell surface glycoprotein CD3 zeta chain isoform X1 [K06453]
- IFNG (105600509): interferon gamma [K04687]
- MAP2K1 (105601165): dual specificity mitogen-activated protein kinase kinase 1 [K04368; EC 2.7.12.2]

Compounds on the reference map, across all species:
Calcium cation; Diacylglycerol; D-myo-Inositol 1,4,5-trisphosphate; Phosphatidylinositol-3,4,5-trisphosphate

Name of this pathway: T cell receptor signaling pathway - Cercocebus atys (sooty mangabey)
KEGG pathway caty04660
Class: Organismal Systems > Immune system

Activation of T lymphocytes is a key event for an efficient response of the immune system. It requires the involvement of the T-cell receptor (TCR) as well as costimulatory molecules such as CD28. Engagement of these receptors through the interaction with a foreign antigen associated with major histocompatibility complex molecules and CD28 counter-receptors B7.1/B7.2, respectively, results in a series of signaling cascades. These cascades comprise an array of protein-tyrosine kinases, phosphatases, GTP-binding proteins and adaptor proteins that regulate generic and specialised functions, leading to T-cell proliferation, cytokine production and differentiation into effector cells.

Related pathways:
- MAPK signaling pathway; Calcium signaling pathway; NF-kappa B signaling pathway; Ubiquitin mediated proteolysis; PI3K-Akt signaling pathway; Cell adhesion molecule (CAM) interaction; Regulation of actin cytoskeleton
